(7Z,10Z,13Z)-hexadecatrienoate biosynthesis

Organism: Zea mays CML52
Source: MaizeGDB_E2P2_CML52 E2P2 pathway table (computationally predicted pathway/genome database)

Identifier: PWY-7590
Pathway class: Polyunsaturated Fatty Acid Biosynthesis
Evidence in the reference record: computational

Summary (from the reference record of this pathway):
Plants that accumulate (7Z,10Z,13Z)-hexadeca-7,10,13-trienoate are termed 16:3 plants and include Brassica napus (rape), Spinacia oleracea (spinach), and Arabidopsis thaliana. In these plants, (7Z,10Z,13Z)-hexadeca-7,10,13-trienoate is the second-most-abundant fatty acid after α-linolenate, and can comprise up to 30% of the total fatty acid [PMID 3741384]. This polyunsaturated fatty acid is confined to the sn-2 position of monogalactosyldiacylglycerol (MGDG) and is a functional component of thylakoid membranes. (7Z,10Z,13Z)-Hexadecatrienoate is produced from palmitate which is incorporated into the lipid in a three-step desaturation pathway. The three desaturation reactions are catalyzed sequentially by ADS3, FAD6 [PMID 15377388], and FAD7 [PMID 8226956] or FAD8 [PMID 12232435].

Reactions in order:
1. a [glycerolipid]-palmitate + dioxygen + 2 reduced ferredoxin [iron-sulfur] cluster + 2 H+ => a [glycerolipid]-(7Z)-hexadecenoate + 2 H2O + 2 oxidized ferredoxin [iron-sulfur] cluster (EC 1.14.19.42; RXN-16048)
   no enzyme is linked to this step in the database
2. a [glycerolipid]-(7Z)-hexadecenoate + 2 reduced ferredoxin [iron-sulfur] cluster + dioxygen + 2 H+ => a [glycerolipid]-(7Z,10Z)-hexadecadienoate + 2 oxidized ferredoxin [iron-sulfur] cluster + 2 H2O (EC 1.14.19.23; RXN-16047)
   enzyme: acyl-lipid (n+3)-(Z)-desaturase (ferredoxin), encoded by Zm00019ab040220
3. a [glycerolipid]-(7Z,10Z)-hexadecadienoate + dioxygen + 2 reduced ferredoxin [iron-sulfur] cluster + 2 H+ => a [glycerolipid]-(7Z,10Z,13Z)-hexadecatrienoate + 2 H2O + 2 oxidized ferredoxin [iron-sulfur] cluster (EC 1.14.19.35; RXN-16049)
   enzyme: sn-2 acyl-lipid omega-3 desaturase (ferredoxin), encoded by Zm00019ab013720, Zm00019ab108580, Zm00019ab383300

Genes (4): Zm00019ab040220, Zm00019ab013720, Zm00019ab108580, Zm00019ab383300
